beta-Alanine metabolism in unclassified Alistipes (metagenomic species pangenome msp_0951)
Subsystem of Gut microbiome atlas model msp_0951, a genome-scale metabolic model of unclassified Alistipes (metagenomic species pangenome msp_0951). It holds 3 reactions.
The model file names no subsystems; reactions are grouped by the subsystem or pathway that their identifiers have in BiGG, VMH, KEGG or MetaCyc, so a group may be only a fragment of its pathway.

reaction | equation | compartment | EC | gene rule | PMID
rxn00346: L-Aspartate 1-carboxy-lyase | L-Aspartate + H+ -> CO2 + beta-Alanine | cytosol | 4.1.1.11, 4.1.1.15 | - | -
rxn01791: (R)-Pantoate:beta-alanine ligase (AMP-forming) | ATP + beta-Alanine + Pantoate -> PPi + AMP + PAN | cytosol | 6.3.2.1 | - | -
rxn00673: Propanoyl-CoA:(acceptor) 2,3-oxidoreductase | Acrylyl-CoA + FADH2 -> FAD + Propionyl-CoA | cytosol | 1.3.99.3 | - | -